One subsystem of Path2Models BMID000000141072, a genome-scale metabolic model of Podospora anserina (strain S / ATCC MYA-4624 / DSM 980 / FGSC 10383): 4 reactions and 3 genes.
The model assigns no subsystems; reactions are grouped by the KEGG pathway of their KEGG reaction, so a group may be only a fragment of its pathway. Arrows are two-way because the pipeline did not curate directions.

reaction | equation | compartment | EC | gene rule | PMID
trans,trans-Farnesyl-diphosphate farnesyltransferase (bicyclizing) | Farnesyl diphosphate ⇌ diphosphate(3-) + (+)-aristolochene | intracellular | 4.2.3.9 | PODANS_3_10860 | -
farnesyl-diphosphate:farnesyl-diphosphate farnesyltransferase | 2 Farnesyl diphosphate ⇌ diphosphate(3-) + presqualene diphosphate | intracellular | 2.5.1.-, 2.5.1.103, 2.5.1.21, 2.5.1.96 | PODANS_5_4960 | -
presqualene-diphosphate diphosphate-lyase (reducing, squalene-forming) | H(+) + presqualene diphosphate + NADPH ⇌ diphosphate(3-) + squalene + NADP(+) | intracellular | 1.3.1.-, 1.3.1.96, 2.5.1.21 | PODANS_5_4960 | -
squalene,NADPH:oxygen oxidoreductase (2,3-epoxidizing) | H(+) + squalene + dioxygen + NADPH ⇌ (S)-2,3-epoxysqualene + H2O + NADP(+) | intracellular | 1.14.13.132, 1.14.99.7 | PODANS_6_5940 | -

Subsystem: Sesquiterpenoid and triterpenoid biosynthesis